MapMan bin: Cell cycle organisation > DNA replication > initiation > auxiliary factor (CDC45)
Species: Triticum aestivum
Database: MapMan bin assignment (PLAZA 5.0)
Identifier: 13.2.2.1
Parent bin: Cell cycle organisation > DNA replication > initiation

Genes assigned to this bin (6):
- LOC123086414 (cell division control protein 45 homolog)
- LOC123091635 (cell division control protein 45 homolog)
- LOC123096536 (cell division control protein 45 homolog)
- LOC123103123 (cell division control protein 45 homolog)
- LOC123111314 (cell division control protein 45 homolog)
- LOC123120417 (cell division control protein 45 homolog)
